Organism: Elaeis guineensis
Source: MapMan bin assignment (PLAZA 5.0)

TAF module shared with SAGA/TFIId complexes (7):
p5.00_sc00019_p0054, p5.00_sc00036_p0072, p5.00_sc00084_p0118, p5.00_sc00096_p0072, p5.00_sc00112_p0032, p5.00_sc00133_p0003, p5.00_sc03694_p0001

TFIId complex (19):
p5.00_sc00475_p0004, p5.00_sc00105_p0066, p5.00_sc00004_p0402, p5.00_sc00151_p0053, p5.00_sc00169_p0011, p5.00_sc00009_p0094, p5.00_sc00145_p0013, p5.00_sc00217_p0001, p5.00_sc00116_p0052, p5.00_sc00155_p0017, p5.00_sc00075_p0064, p5.00_sc02357_p0001, p5.00_sc00041_p0016, p5.00_sc00038_p0148, p5.00_sc00095_p0006, p5.00_sc00002_p0032, p5.00_sc00216_p0005, p5.00_sc00239_p0010, p5.00_sc00372_p0011

SAGA complex (32):
p5.00_sc00001_p0679, p5.00_sc00005_p0012, p5.00_sc00005_p0221, p5.00_sc00009_p0094, p5.00_sc00012_p0056, p5.00_sc00019_p0174, p5.00_sc00020_p0085, p5.00_sc00032_p0076, p5.00_sc00033_p0047, p5.00_sc00033_p0054, p5.00_sc00035_p0141, p5.00_sc00037_p0052, p5.00_sc00040_p0046, p5.00_sc00040_p0047, p5.00_sc00074_p0032, p5.00_sc00078_p0025, p5.00_sc00080_p0056, p5.00_sc00121_p0003, p5.00_sc00121_p0014, p5.00_sc00181_p0019, p5.00_sc00212_p0005, p5.00_sc00212_p0006, p5.00_sc00216_p0005, p5.00_sc00238_p0007, p5.00_sc00264_p0001,
p5.00_sc00267_p0008, p5.00_sc00267_p0009, p5.00_sc00312_p0018, p5.00_sc00371_p0006, p5.00_sc00372_p0006, p5.00_sc00376_p0002, p5.00_sc00389_p0003

MEDIATOR complex (51):
p5.00_sc00001_p0773, p5.00_sc00003_p0321, p5.00_sc00004_p0397, p5.00_sc00007_p0144, p5.00_sc00007_p0176, p5.00_sc00008_p0135, p5.00_sc00009_p0059, p5.00_sc00009_p0112, p5.00_sc00010_p0126, p5.00_sc00011_p0074, p5.00_sc00013_p0190, p5.00_sc00015_p0054, p5.00_sc00017_p0259, p5.00_sc00018_p0178, p5.00_sc00020_p0107, p5.00_sc00020_p0146, p5.00_sc00023_p0176, p5.00_sc00025_p0081, p5.00_sc00028_p0070, p5.00_sc00030_p0070, p5.00_sc00033_p0148, p5.00_sc00037_p0101, p5.00_sc00048_p0032, p5.00_sc00049_p0165, p5.00_sc00056_p0003,
p5.00_sc00060_p0130, p5.00_sc00060_p0131, p5.00_sc00074_p0060, p5.00_sc00076_p0127, p5.00_sc00093_p0009, p5.00_sc00097_p0006, p5.00_sc00103_p0034, p5.00_sc00109_p0026, p5.00_sc00140_p0026, p5.00_sc00148_p0038, p5.00_sc00153_p0003, p5.00_sc00253_p0010, p5.00_sc00307_p0010, p5.00_sc00383_p0011, p5.00_sc00426_p0003, p5.00_sc00513_p0001, p5.00_sc00540_p0003, p5.00_sc00972_p0001, p5.00_sc00992_p0001, p5.00_sc01137_p0001, p5.00_sc01137_p0002, p5.00_sc01315_p0001, p5.00_sc02610_p0002, p5.00_sc08401_p0001, p5.00_sc09304_p0001,
p5.00_sc10210_p0001

MapMan bin: RNA biosynthesis > RNA polymerase II-dependent transcription > transcription co-activation
Identifier: 15.3.4
Parent bin: RNA biosynthesis > RNA polymerase II-dependent transcription
Child terms with annotated genes: RNA biosynthesis > RNA polymerase II-dependent transcription > transcription co-activation > TAF module shared with SAGA/TFIId complexes (7); RNA biosynthesis > RNA polymerase II-dependent transcription > transcription co-activation > TFIId complex (19); RNA biosynthesis > RNA polymerase II-dependent transcription > transcription co-activation > SAGA complex (32); RNA biosynthesis > RNA polymerase II-dependent transcription > transcription co-activation > MEDIATOR complex (51)
